Organism: Oryza officinalis

Inferred computationally, by protein orthology, from the curated rice pathway; names of forms and residue numbers follow that pathway's proteins.

Steps, following the curated links (steps without a link are placed after those that make their inputs):

Step 1: Glutaminase
L-Gln + H2O -> L-Glu + NH3
Takes place in: cytosol
Enzyme or catalyst: glutaminase, glutaminase activity (EC 3.5.1.2)
Where:
  L-Gln = L-glutamine zwitterion
  L-Glu = L-glutamate(1-)
  glutaminase = any of OfLcomp1431_c0_seq1, OfLcomp8764_c0_seq1
Next: step 2

Step 2: glutamate 5-kinase
L-Glu + ATP -> L-glutamate-5-phosphate + ADP
Takes place in: cytosol
Enzyme or catalyst: Homologues of Glutamate 5-kinase/Glutamate-5-semialdehyde dehydrogenase (LOC_OS05G38150), glutamate 5-kinase activity (EC 2.7.2.11)
Where:
  L-glutamate-5-phosphate = L-gamma-glutamyl phosphate
  Homologues of Glutamate 5-kinase/Glutamate-5-semialdehyde dehydrogenase (LOC_OS05G38150) = any of OfLcomp41327_c0_seq1, OfLcomp2305_c0_seq1
Next: step 3

Step 3: glutamate-5-semialdehyde dehydrogenase
L-glutamate-5-phosphate + NADPH + H+ -> L-Glu5S + Pi + NADP+
Takes place in: cytosol
Enzyme or catalyst: Homologues of Glutamate 5-kinase/Glutamate-5-semialdehyde dehydrogenase (LOC_OS05G38150), glutamate-5-semialdehyde dehydrogenase (NADP+) activity (EC 1.2.1.41)
Where:
  L-Glu5S = L-glutamic 5-semialdehyde zwitterion
Next: step 5
Leads on, in another pathway, to: ornithine aminotransferase

Step 4: arginase
L-Arg + H2O -> L-Orn + Urea
Takes place in: cytosol
Enzyme or catalyst: Homologues of arginase (LOC_Os04g01590), arginase activity (EC 3.5.3.1)
Where:
  L-Arg = L-argininium(1+)
  L-Orn = L-ornithinium(1+)
  Homologues of arginase (LOC_Os04g01590) = any of OfLcomp101205_c0_seq2, OfLcomp258192_c0_seq1, OfLcomp101205_c0_seq4, OfLcomp101205_c0_seq6, OfLcomp101205_c0_seq1, OfLcomp101205_c0_seq3, OfLcomp101205_c0_seq5
Follows, from another pathway: Synthesis of Arginine from L-argininosuccinate
Next: step 5, step 6
Leads on, in another pathway, to: ornithine carbamoyltransferase; ornithine aminotransferase; Conversion of L-Ornithine to L-citrulline

Step 5: ornithine aminotransferase (L-glutamate-5-semialdehyde to L-ornithine)
L-Glu + L-Glu5S -> L-Orn + 2OG
Takes place in: cytosol
Where:
  2OG = 2-oxoglutarate(2-)
Follows, from another pathway: ornithine carbamoyltransferase

Step 6: ornithine carbamoyltransferase (L-ornithine to L-citrulline)
L-Orn + CAP -> L-Cit + Pi
Takes place in: cytosol
Where:
  CAP = carbamoyl phosphate(2-)
  L-Cit = L-citrulline zwitterion
Follows, from another pathway: Synthesis of L-Ornithine catalyzed by acetyltransferase; Synthesis of L-Ornithine catalyzed by deacetylase; arginine deiminase; ornithine aminotransferase

Step 7: Proline dehydrogenase
FAD + L-Pro -> FADH2 + 1PYR-5COOH
Takes place in: mitochondrial matrix
Enzyme or catalyst: OfLcomp140596_c0_seq1, proline dehydrogenase activity (EC 1.5.5.2)
Where:
  L-Pro = L-proline zwitterion
  1PYR-5COOH = (S)-1-pyrroline-5-carboxylate
Leads on, in another pathway, to: 1-pyrroline-5-carboxylate dehydrogenase

Participating genes (12): OfLcomp101205_c0_seq1, OfLcomp101205_c0_seq2, OfLcomp101205_c0_seq3, OfLcomp101205_c0_seq4, OfLcomp101205_c0_seq5, OfLcomp101205_c0_seq6, OfLcomp140596_c0_seq1, OfLcomp1431_c0_seq1, OfLcomp2305_c0_seq1, OfLcomp258192_c0_seq1, OfLcomp41327_c0_seq1, OfLcomp8764_c0_seq1

These steps make up the pathway: Citrulline biosynthesis
Plant Reactome R-OOF-1119495; GO: L-citrulline biosynthetic process (GO:0019240)

Parent pathway: Amino acid biosynthesis